One subsystem of Path2Models BMID000000142380, a genome-scale metabolic model of uncultured Sulfuricurvum sp. RIFRC-1: 1 reaction and 4 genes.
The model assigns no subsystems; reactions are grouped by the KEGG pathway of their KEGG reaction, so a group may be only a fragment of its pathway. Arrows are two-way because the pipeline did not curate directions.

1. Acetyl-CoA:carbon-dioxide ligase (ADP-forming), EC 6.4.1.2
   H(+) + malonyl-CoA(5-) + ADP + phosphate <=> acetyl-CoA(4-) + ATP + bicarbonate  (intracellular)
   Genes: B649_01660 or B649_04720 or B649_11220 or B649_11225
   KEGG R00742

Genes: B649_01660, B649_04720, B649_11220, B649_11225

Subsystem: Tetracycline biosynthesis